Phenazine biosynthesis - Streptomyces pactum
KEGG pathway spac00405
Organism: Streptomyces pactum (Prokaryotes > Bacteria > Actinomycetota > Streptomyces)
Projected from a reference pathway through KEGG orthologs, so not all of it need apply to this organism.
Class: Metabolism > Biosynthesis of other secondary metabolites

Reactions:
  Chorismate => 2-Amino-2-deoxyisochorismate. 2-Amino-2-deoxyisochorismate + L-Glutamate <=> Chorismate + L-Glutamine (R08956, EC 2.6.1.86). Catalysed by 2-amino-4-deoxychorismate synthase: B1H29_26765.
  Chorismate => Anthranilate. Chorismate + L-Glutamine <=> Anthranilate + Pyruvate + L-Glutamate (R00986, EC 4.1.3.27). Catalysed by anthranilate synthase component I: B1H29_27155.
